Organism: Hymenobacter chitinivorans DSM 11115. Proteins placed by automatic annotation (unreviewed entries).

Member: anhydro-N-acetylmuramic acid kinase (EC 2.7.1.170). Genes: anmK (CLV45_3040, A0A2M9B9S0)
  1,6-anhydro-N-acetyl-beta-muramate + ATP + H2O = N-acetyl-D-muramate 6-phosphate + ADP + H(+) [RHEA:24952]

Pathway: 1,6-anhydro-N-acetylmuramate degradation (amino-sugar metabolism) in Hymenobacter chitinivorans DSM 11115.
